Galactose metabolism in Streptococcus mitis SPAR10
Subsystem of AGORA2 Streptococcus mitis SPAR10, a genome-scale metabolic model of Streptococcus mitis SPAR10, version 2.01. It holds 13 reactions and 17 genes.

1. 6-phospho-beta-galactosidase, EC 3.2.1.85
   H2O + Lactose 6-phosphate ⇌ 6-Phospho-D-galactose + D-glucose  (cytosol)

2. 6-phospho-beta-galactosidase, EC 3.2.1.85
   H2O + Lactose 6-phosphate ⇌ 6-Phospho-D-galactose + beta D-glucose  (cytosol)
   Genes: SPAR10_RS09525 or WP_033630864.1

3. galactose-6-phosphate isomerase, EC 5.3.1.26
   6-Phospho-D-galactose ⇌ D-Tagatose 6-phosphate  (cytosol)
   Genes: SPAR10_RS09490 or SPAR10_RS09495

4. 3-Ketolactose galactohydrolase
   3-Ketolactose + H2O ⇌ 3-Keto-beta-D-galactose + beta D-glucose  (cytosol)
   Genes: WP_004250393.1 or SPAR10_RS02325

5. 2-dehydro-3-deoxy-6-phosphogalactonate aldolase, EC 4.1.2.21
   2-Dehydro-3-deoxy-D-galactonate 6-phosphate ⇌ Glyceraldehyde 3-phosphate + Pyruvate  (cytosol)
   Genes: SPAR10_RS05640

6. Tagatose-bisphosphate aldolase, EC 4.1.2.40
   D-Tagatose 1,6-biphosphate ⇌ Dihydroxyacetone phosphate + Glyceraldehyde 3-phosphate  (cytosol)
   Genes: SPAR10_RS09505

7. b-galactosidase, EC 3.2.1.23
   H2O + Lactose → D-Galactose + D-glucose  (cytosol)
   Genes: (SPAR10_RS02325 or WP_004250393.1) or (SPAR10_RS02325 or WP_004250393.1)

8. Galactokinase, EC 2.7.1.6
   ATP + D-Galactose → ADP + D-galactopyranose 1-phosphate + H+  (cytosol)
   Genes: SPAR10_RS05045 or WP_004251504.1

9. Galactose-1-Phosphate Uridylyltransferase, EC 2.7.7.10, 2.7.7.64
   D-galactopyranose 1-phosphate + H+ + UTP ⇌ Diphosphate + UDP-D-galactose(2-)  (cytosol)
   Genes: WP_004251502.1 or SPAR10_RS05040

10. UDPglucose 4-Epimerase, EC 5.1.3.2
   UDPglucose ⇌ UDP-D-galactose(2-)  (cytosol)
   Genes: SPAR10_RS10060 or WP_004253897.1

11. UDPglucose-Hexose-1-Phosphate Uridylyltransferase, EC 2.7.7.12
   D-galactopyranose 1-phosphate + UDPglucose ⇌ D-Glucose 1-phosphate + UDP-D-galactose(2-)  (cytosol)

12. UTP-Glucose-1-Phosphate Uridylyltransferase, EC 2.7.7.9
   D-Glucose 1-phosphate + H+ + UTP ⇌ Diphosphate + UDPglucose  (cytosol)
   Genes: WP_004250608.1 or SPAR10_RS02885

13. 1,4-Lactone hydroxyacylhydrolase
   1,4-Lactone + H2O ⇌ 4-Hydroxyacid + H+  (cytosol)
   Genes: WP_004250929.1